Pathway: Cationic antimicrobial peptide (CAMP) resistance - Massilia oculi
KEGG pathway mtim01503
Organism: Massilia oculi (Prokaryotes > Bacteria > Betaproteobacteria > Massilia)
Genes are placed on KEGG's reference pathway by orthology. The organism may not use every step.
Class: Human Diseases > Drug resistance: antimicrobial

Interactions and regulation (reference wiring, genes placed by orthology):
- Key: -> activation, -| inhibition, => induced expression, =| repressed expression, --- binding, -+- dissociation, ..> indirect effect, -/- lost interaction, ... state change.
- DIR46_00285 [prtC]/DIR46_17845 [prtC] -| LL-37
- DIR46_19610 [acrA]/DIR46_23245 [acrA]/DIR46_05120 [acrA] --- DIR46_19605 [acrB]/DIR46_23240 [acrB]
- the complex of DIR46_19610 [acrA]/DIR46_23245 [acrA]/DIR46_05120 [acrA] + DIR46_19605 [acrB]/DIR46_23240 [acrB] --- DIR46_15885 [tolC]
- DIR46_24460 [lpxA] -> KDO2-lipid A

Genes:
- DIR46_14280: two-component transcriptional regulator [K07660]
- DIR46_26050: phosphoethanolamine transferase [K03760; EC 2.7.8.43]
- DIR46_18215: phosphoethanolamine transferase [K03760; EC 2.7.8.43]
- DIR46_00285: calcium-binding protein [K01406; EC 3.4.24.40]
- DIR46_17845: hypothetical protein [K01406; EC 3.4.24.40]
- DIR46_17465: N-acetylmuramoyl-L-alanine amidase [K01448; EC 3.5.1.28]
- DIR46_19955: peptidase [K04771; EC 3.4.21.107]
- DIR46_22645: serine peptidase [K04771; EC 3.4.21.107]
- DIR46_20745: disulfide bond formation protein DsbA [K03673; EC 1.8.4.15]
- DIR46_06030: disulfide bond formation protein DsbA [K03673; EC 1.8.4.15]
- DIR46_03420: peptidylprolyl isomerase [K03767; EC 5.2.1.8]
- DIR46_19610: efflux transporter periplasmic adaptor subunit [K03585]
- DIR46_23245: efflux transporter periplasmic adaptor subunit [K03585]
- DIR46_05120: efflux transporter periplasmic adaptor subunit [K03585]
- DIR46_19605: multidrug efflux RND transporter permease subunit [K18138]
- DIR46_23240: hydrophobe/amphiphile efflux-1 family RND transporter [K18138]
- DIR46_15885: channel protein TolC [K12340]
- DIR46_24460: acyl-[acyl-carrier-protein]--UDP-N-acetylglucosamine O-acyltransferase [K00677; EC 2.3.1.129]
